Photosynthesis > calvin cycle > ribulose-1,5-bisphosphat carboxylase/oxygenase (RuBisCo) activity > RuBisCo assembly > CPN60 chaperonin heterodimer
Salvia bowleyana, MapMan bin assignment (PLAZA 5.0)

Identifier: 1.2.1.2.1
Parent bin: Photosynthesis > calvin cycle > ribulose-1,5-bisphosphat carboxylase/oxygenase (RuBisCo) activity > RuBisCo assembly
Child terms with annotated genes: Photosynthesis > calvin cycle > ribulose-1,5-bisphosphat carboxylase/oxygenase (RuBisCo) activity > RuBisCo assembly > CPN60 chaperonin heterodimer > subunit beta (4)

Photosynthesis > calvin cycle > ribulose-1,5-bisphosphat carboxylase/oxygenase (RuBisCo) activity > RuBisCo assembly > CPN60 chaperonin heterodimer > subunit beta (4):
SalBow3G0279, SalBow7G3713, SalBow8G3362, SalBow8G3595
